A KEGG organism pathway
Organism: Shewanella glacialimarina (Prokaryotes > Bacteria > other Gammaproteobacteria > Shewanella)
The steps and any description are KEGG's general ones. This genome's genes are matched to them by orthology.

Reaction sequence 1:
1. 5-Phospho-alpha-D-ribose 1-diphosphate <=> 1-(5-Phospho-D-ribosyl)-ATP. 1-(5-Phospho-D-ribosyl)-ATP + Diphosphate <=> ATP + 5-Phospho-alpha-D-ribose 1-diphosphate (R01071, EC 2.4.2.17). Catalysed by ATP phosphoribosyltransferase: hisG (FJ709_10920).
2. 1-(5-Phospho-D-ribosyl)-ATP => Phosphoribosyl-AMP. 1-(5-Phospho-D-ribosyl)-ATP + H2O <=> Phosphoribosyl-AMP + Diphosphate (R04035, EC 3.6.1.31). Catalysed by phosphoribosyl-AMP cyclohydrolase / phosphoribosyl-ATP pyrophosphohydrolase: FJ709_10955.
3. Phosphoribosyl-AMP => 5-(5-Phospho-D-ribosylaminoformimino)-1-(5-phosphoribosyl)-imidazole-4-carboxamide. Phosphoribosyl-AMP + H2O <=> 5-(5-Phospho-D-ribosylaminoformimino)-1-(5-phosphoribosyl)-imidazole-4-carboxamide (R04037, EC 3.5.4.19). Catalysed by phosphoribosyl-AMP cyclohydrolase / phosphoribosyl-ATP pyrophosphohydrolase: FJ709_10955.
4. 5-(5-Phospho-D-ribosylaminoformimino)-1-(5-phosphoribosyl)-imidazole-4-carboxamide <=> N-(5'-Phospho-D-1'-ribulosylformimino)-5-amino-1-(5''-phospho-D-ribosyl)-4-imidazolecarboxamide (R04640, EC 5.3.1.16). Catalysed by phosphoribosylformimino-5-aminoimidazole carboxamide ribotide isomerase: hisA (FJ709_10945).
5. N-(5'-Phospho-D-1'-ribulosylformimino)-5-amino-1-(5''-phospho-D-ribosyl)-4-imidazolecarboxamide => D-erythro-1-(Imidazol-4-yl)glycerol 3-phosphate. N-(5'-Phospho-D-1'-ribulosylformimino)-5-amino-1-(5''-phospho-D-ribosyl)-4-imidazolecarboxamide + L-Glutamine <=> D-erythro-1-(Imidazol-4-yl)glycerol 3-phosphate + 1-(5'-Phosphoribosyl)-5-amino-4-imidazolecarboxamide + L-Glutamate (R04558, EC 4.3.2.10). Catalysed by imidazole glycerol-phosphate synthase subunit HisF: hisF (FJ709_10950); imidazole glycerol-phosphate synthase subunit HisH: hisH (FJ709_10940).
6. D-erythro-1-(Imidazol-4-yl)glycerol 3-phosphate => 3-(Imidazol-4-yl)-2-oxopropyl phosphate. D-erythro-1-(Imidazol-4-yl)glycerol 3-phosphate <=> 3-(Imidazol-4-yl)-2-oxopropyl phosphate + H2O (R03457, EC 4.2.1.19). Catalysed by imidazoleglycerol-phosphate dehydratase / histidinol-phosphatase: hisB (FJ709_10935).
7. 3-(Imidazol-4-yl)-2-oxopropyl phosphate <=> L-Histidinol phosphate. L-Histidinol phosphate + 2-Oxoglutarate <=> 3-(Imidazol-4-yl)-2-oxopropyl phosphate + L-Glutamate (R03243, EC 2.6.1.9). Catalysed by histidinol-phosphate aminotransferase: FJ709_10930.
8. L-Histidinol phosphate => L-Histidinol. L-Histidinol phosphate + H2O <=> L-Histidinol + Orthophosphate (R03013, EC 3.1.3.15). Catalysed by imidazoleglycerol-phosphate dehydratase / histidinol-phosphatase: hisB.
9. L-Histidinol => L-Histidinal. L-Histidinol + NAD+ <=> L-Histidinal + NADH + H+ (R03012, EC 1.1.1.23). Catalysed by histidinol dehydrogenase: hisD (FJ709_10925).
10. L-Histidinal => L-Histidine. L-Histidinal + H2O + NAD+ <=> L-Histidine + NADH + H+ (R01163, EC 1.1.1.23). Catalysed by histidinol dehydrogenase: hisD.

Reaction sequence 2 (genes listed for only part of it):
1. L-Histidine => Urocanate. L-Histidine <=> Urocanate + Ammonia (R01168, EC 4.3.1.3). Catalysed by histidine ammonia-lyase: hutH (FJ709_19000).
2. Urocanate => 4-Imidazolone-5-propanoate. 4-Imidazolone-5-propanoate <=> Urocanate + H2O (R02914, EC 4.2.1.49). Catalysed by urocanate hydratase: FJ709_19005.
3. 4-Imidazolone-5-propanoate => N-Formimino-L-glutamate. 4-Imidazolone-5-propanoate + H2O <=> N-Formimino-L-glutamate (R02288, EC 3.5.2.7). Catalysed by imidazolonepropionase: FJ709_19015.
4. N-Formimino-L-glutamate => N-Formyl-L-glutamate. Reaction R02286. No gene is listed for this step.
5. N-Formyl-L-glutamate => L-Glutamate. Reaction R00525. No gene is listed for this step.
  Alternative to steps 4-5: N-Formimino-L-glutamate => L-Glutamate. N-Formimino-L-glutamate + H2O <=> L-Glutamate + Formamide (R02285, EC 3.5.3.8). Catalysed by formiminoglutamase: FJ709_17415.

Compounds on the reference map, across all species:
L-Glutamate; 2-Oxoglutarate; L-Aspartate; 5-Phospho-alpha-D-ribose 1-diphosphate; L-Histidine; Carnosine; Histamine; N-Formimino-L-glutamate; Urocanate; L-Histidinol; N-Formyl-L-aspartate; N-Formyl-L-glutamate; L-Histidinol phosphate; N(pi)-Methyl-L-histidine; beta-Alanyl-N(pi)-methyl-L-histidine; 3-(Imidazol-4-yl)-2-oxopropyl phosphate; L-Histidinal; 1-(5-Phospho-D-ribosyl)-ATP; Phosphoribosyl-AMP; Imidazole-4-acetate; Imidazol-5-yl-pyruvate; N-Formimino-L-aspartate; 4-Imidazolone-5-propanoate; 1-(5-Phosphoribosyl)imidazole-4-acetate; D-erythro-1-(Imidazol-4-yl)glycerol 3-phosphate; 1-(5'-Phosphoribosyl)-5-amino-4-imidazolecarboxamide; 5-(5-Phospho-D-ribosylaminoformimino)-1-(5-phosphoribosyl)-imidazole-4-carboxamide; N-(5'-Phospho-D-1'-ribulosylformimino)-5-amino-1-(5''-phospho-D-ribosyl)-4-imidazolecarboxamide; N-Methylhistamine; Imidazole-4-acetaldehyde; (1-Ribosylimidazole)-4-acetate; 4-Imidazolone-5-acetate; 4-(beta-Acetylaminoethyl)imidazole; Hydantoin-5-propionate; Imidazole lactate; Ergothioneine; Thiourocanic acid; 4-Oxoglutaramate; Hercynine; Methylimidazole acetaldehyde; Methylimidazoleacetic acid; N-Carbamyl-L-glutamate; Isoglutamine; Formylisoglutamine; Dihydrourocanate; S-(Hercyn-2-yl)-L-cysteine S-oxide; gamma-L-Glutamyl-S-(hercyn-2-yl)-L-cysteine S-oxide

The pathway described above: Histidine metabolism - Shewanella glacialimarina
KEGG pathway sgla00340
Class: Metabolism > Amino acid metabolism

Modules complete in this genome:
  Histidine biosynthesis, PRPP => histidine (M00026)
  Histidine degradation, histidine => N-formiminoglutamate => glutamate (M00045)

Related pathways:
  Pentose phosphate pathway; Purine metabolism; Alanine, aspartate and glutamate metabolism
